AGORA2 Collinsella aerofaciens ERR2230102: CoA synthesis
Organism: Collinsella aerofaciens ERR2230102
8 reactions and 7 genes.

- apoprotein + CoA => acyl carrier protein + H+ + adenosine 3,5-bismonophosphate(4-) in the cytosol. acyl-carrier protein synthase (EC 2.7.8.7), encoded by ERR2230102.contigs.RAST.CDS.107.
- 2-Dehydropantoate + H+ + NADPH <=> NADP+ + (R)-Pantoate in the cytosol. 2 dehydropantoate 2 reductase (EC 1.1.1.169), encoded by ERR2230102.contigs.RAST.CDS.489.
- ATP + (R)-Pantothenate => D-4-Phosphopantothenate + ADP + H+ in the cytosol. Pantothenate Kinase (EC 2.7.1.33), encoded by ERR2230102.contigs.RAST.CDS.1598 or ERR2230102.contigs.RAST.CDS.1096.
- D-4-Phosphopantothenate + ATP + L-cysteine => N-((R)-4-Phosphopantothenoyl)-L-cysteine + AMP + H+ + Diphosphate in the cytosol. Phosphopantothenate-Cysteine Ligase (EC 6.3.2.-, 6.3.2.5), encoded by ERR2230102.contigs.RAST.CDS.1375.
- N-((R)-4-Phosphopantothenoyl)-L-cysteine + H+ => CO2 + Pantetheine 4-phosphate in the cytosol. Phosphopantothenoylcysteine Decarboxylase (EC 4.1.1.36), encoded by ERR2230102.contigs.RAST.CDS.1375 and ERR2230102.contigs.RAST.CDS.1375.
- ATP + H+ + Pantetheine 4-phosphate => Dephospho-CoA + Diphosphate in the cytosol. Phosphopantetheine Adenylyltransferase (Ec 2.7.7.3), encoded by ERR2230102.contigs.RAST.CDS.78.
- ATP + Dephospho-CoA => ADP + CoA + H+ in the cytosol. Dephospho Coenzyme A Kinase (EC 2.7.1.24), encoded by ERR2230102.contigs.RAST.CDS.517.
- D-4-Phosphopantothenate + CTP + L-cysteine => N-((R)-4-Phosphopantothenoyl)-L-cysteine + CMP + H+ + Diphosphate in the cytosol. (R)-4-Phosphopantothenate:L-Cysteine Ligase Ec:6.3.2.5, encoded by ERR2230102.contigs.RAST.CDS.1375.